Pentose and glucuronate interconversion in Leifsonia soli

Class: Carbohydrate metabolism. Proteins placed by automatic annotation (unreviewed entries).

Member: glucuronate isomerase (EC 5.3.1.12). Genes: BJ963_001590 (A0A852SZJ2)
  D-glucuronate = D-fructuronate [RHEA:13049]
